Glycine biosynthesis in Peteryoungia glycinendophytica

Class: Amino-acid biosynthesis. Proteins placed by automatic annotation (unreviewed entries).

Sub-pathway: glycine from L-serine
Step 1 of 1: glycine hydroxymethyltransferase (EC 2.1.2.1). Genes: glyA (FJQ55_07350, A0A504UZQ4)
  (6R)-5,10-methylene-5,6,7,8-tetrahydrofolate + glycine + H2O = (6S)-5,6,7,8-tetrahydrofolate + L-serine [RHEA:15481]
